# Motor proteins - Bacillus rossius redtenbacheri
KEGG pathway bror04814
Organism: Bacillus rossius redtenbacheri (Eukaryotes > Animals > Insects > other Insecta)
Projected from a reference pathway through KEGG orthologs, so not all of it need apply to this organism.
Class: Cellular Processes > Cell motility

[Genes]
134527435: tubulin alpha-3 chain-like [K07374]
134527667: tubulin alpha-1C chain-like isoform X1 [K07374]
Arp10 (134527768): actin-related protein 10 [K16576]
robl (134527919): dynein light chain roadblock-type 2 [K10419]
134528054: dynein axonemal heavy chain 1-like [K10408]
didum (134528276): unconventional myosin-Va isoform X1 [K10357]
Klc (134528296): kinesin light chain isoform X1 [K10407]
Tm1 (134528633): uncharacterized protein LOC134528633 isoform X1 [K10373]
Tm2 (134528636): tropomyosin Lep s 1.0101 isoform X1 [K10373]
134529026: BICD family-like cargo adapter [K16756]
hook (134529246): protein Hook homolog isoform X1 [K16536]
Khc-73 (134529594): kinesin-like protein KIF13A isoform X1 [K17914]
134529845: kinesin-like protein KIF3B isoform X1 [K20196]
134529881: actin, muscle [K05692]
134530156: unconventional myosin-Ie-like [K10356]
134530227: tubulin beta chain-like [K07375]
Klp31E (134530240): kinesin-like protein KIF21A isoform X1 [K24185]
DCTN6-p27 (134530947): dynactin subunit 6 isoform X1 [K10428]
Dhc16F (134531065): dynein axonemal heavy chain 6 isoform X1 [K10408]
Klp98A (134531132): kinesin-like protein Klp98A isoform X1 [K17916]
kl-2 (134531211): dynein axonemal heavy chain 2 isoform X1 [K10408]
134531260: kinesin-like protein KIF26B [K10404]
134531633: dynein axonemal intermediate chain 1-like [K10409]
Dnai2 (134531730): dynein intermediate chain 3, ciliary [K11143]
134531826: dynactin subunit 3-like [K10425]
134532015: tubulin alpha-1 chain [K07374]
wupA (134532100): troponin I isoform X1 [K12044]
134532393: kinesin-like protein KIF3A [K10394]
Mhc (134532697): myosin heavy chain, muscle isoform X1 [K17751]
134532830: kinesin-like protein KIF12 isoform X1 [K10399]
Myo61F (134532988): unconventional myosin IC isoform X1 [K10356]
Arp1 (134533099): alpha-centractin [K16575]
Dnah3 (134533172): dynein axonemal heavy chain 3 [K10408]
134533500: dynein light chain Tctex-type 1-like [K10420]
134533522: dynein intermediate chain 2, ciliary [K10409]
134533778: cytoplasmic dynein 2 light intermediate chain 1 [K10417]
134533794: dynein axonemal intermediate chain 4-like isoform X1 [K24723]
sw (134533881): cytoplasmic dynein 1 intermediate chain isoform X1 [K10415]
Dhc62B (134533915): dynein axonemal heavy chain 12 isoform X1 [K10408]
unc-104 (134533921): kinesin-like protein unc-104 isoform X1 [K10392]
Mlc-c (134533944): myosin-2 essential light chain isoform X1 [K12751]
134534048: LOW QUALITY PROTEIN: dynein axonemal heavy chain 7-like [K10408]
Dhc98D (134534735): dynein axonemal heavy chain 10 [K10408]
cpa (134534839): F-actin-capping protein subunit alpha [K10364]
Kif3C (134534910): osmotic avoidance abnormal protein 3 [K20198]
134535102: dynein axonemal heavy chain 8-like [K10408]
134535232: tubulin alpha-1 chain-like [K07374]
134535373: dynein axonemal heavy chain 7-like [K10408]
134535472: actin-5C [K05692]
134535478: actin, cytoplasmic A3a [K05692]
134535783: tubulin alpha-8 chain-like isoform X1 [K07374]
Klp3A (134536013): chromosome-associated kinesin KIF4 [K10395]
ODA-Dnal1 (134536163): dynein axonemal light chain 1 [K10411]
pav (134536205): kinesin-like protein KIF23 [K17387]
134536206: tubulin alpha chain, testis-specific-like [K07374]
Dhc93AB (134536258): LOW QUALITY PROTEIN: dynein beta chain, ciliary [K10408]
134536275: tubulin alpha-1 chain-like [K07374]
Khc (134536964): kinesin heavy chain isoform X1 [K10396; EC 5.6.1.3]
DCTN1-p150 (134536981): dynactin subunit 1 isoform X1 [K04648]
134537097: kinesin-like protein KIF9 [K10397]
134537307: tubulin gamma-1 chain [K10389]
Dlc90F (134537388): dynein light chain Tctex-type 1 isoform X1 [K10420]
Klp64D (134537409): kinesin-like protein KIF3A [K10394]
neb (134537453): kinesin-like protein klp-20 isoform X1 [K17915]
134537550: kinesin-like protein KIF20A isoform X1 [K10402]
zip (134537689): myosin heavy chain, non-muscle [K10352]
Dhc1 (134538143): dynein axonemal heavy chain 5 [K10408]
134538178: tubulin alpha-1D chain-like [K07374]
134538181: tubulin alpha chain-like isoform X1 [K07374]
sqh (134538495): myosin regulatory light chain sqh [K12757]
Myo10A (134538581): unconventional myosin-XV [K10361]
134538616: kinesin-like protein CG14535 [K10404]
ninaC (134538730): neither inactivation nor afterpotential protein C [K08834; EC 2.7.11.1]
Myo31DF (134538744): unconventional myosin ID [K10356]
134538748: kinesin-like protein KIF11-B [K10398]
TpnT (134538877): troponin T isoform X1 [K12046]
134538923: dynein axonemal light chain 1-like [K10411]
134539339: tubulin beta-1 chain [K07375]
DCTN4-p62 (134539368): dynactin subunit 4 [K10426]
Dhc64C (134539371): dynein heavy chain, cytoplasmic isoform X1 [K10413]
134539444: tubulin beta chain-like [K07375]
134539446: tubulin beta chain-like [K07375]
btv (134539674): cytoplasmic dynein 2 heavy chain 1 [K10414]
DCTN2-p50 (134539724): dynactin subunit 2 [K10424]
134540164: myosin-IIIb-like [K08834; EC 2.7.11.1]
134540318: dynein axonemal intermediate chain 4 [K24723]
Klp10A (134540504): kinesin-like protein Klp10A isoform X1 [K10393]
134540577: tubulin epsilon chain-like [K10391]
134540671: tubulin beta chain-like [K07375]
134540672: tubulin beta chain-like [K07375]
Dlic (134540733): cytoplasmic dynein 1 light intermediate chain 2 [K10416]
134540829: tubulin beta chain-like [K07375]
134540830: tubulin beta chain-like [K07375]
134540855: tubulin beta chain-like [K07375]
134540882: tubulin delta chain-like [K10390]
134540984: kinesin-like protein KIF18A isoform X1 [K10401]
134541098: kinesin-like protein KIF19 isoform X1 [K26157]
134541828: dynein beta chain, ciliary-like [K10408]
DCTN5-p25 (134541891): dynactin subunit 5 [K10427]
134542047: actin, clone 403-like [K05692]
134542101: tubulin beta chain-like [K07375]
ck (134542154): myosin-VIIa [K10359]
134542227: unconventional myosin-IXAa-like isoform X1 [K10360]
134542228: myosin-VIIa-like isoform X1 [K10359]
cpb (134542649): F-actin-capping protein subunit beta [K10365]
jar (134542918): myosin heavy chain 95F isoform X1 [K10358]
Dnali1 (134543363): 33 kDa inner dynein arm light chain, axonemal isoform X1 [K10410]
Kap3 (134546317): kinesin-associated protein 3 [K25388]
